Folate transport and metabolism - Bradyrhizobium quebecense
KEGG pathway bqb04981
Organism: Bradyrhizobium quebecense (Prokaryotes > Bacteria > Alphaproteobacteria > Bradyrhizobium)
Projected from a reference pathway through KEGG orthologs, so not all of it need apply to this organism.
Class: Organismal Systems > Digestive system

[Genes]
J4P68_0013340: 5-formyltetrahydrofolate cyclo-ligase [K01934; EC 6.3.3.2]
J4P68_0008195: dihydrofolate reductase [K00287; EC 1.5.1.3]
J4P68_0001670: serine hydroxymethyltransferase [K00600; EC 2.1.2.1]
J4P68_0010805: serine hydroxymethyltransferase [K00600; EC 2.1.2.1]
J4P68_0008205: thymidylate synthase [K00560; EC 2.1.1.45]
metH (J4P68_0023195): methionine synthase [K00548; EC 2.1.1.13]
